Carbohydrate-active enzymes of one genome, by CAZy family (locus or protein name [GenBank protein]).
Glycoside Hydrolases (GH) in 119 proteins; GlycosylTransferases (GT) in 58 proteins; Polysaccharide Lyases (PL) in 1 proteins; Carbohydrate Esterases (CE) in 14 proteins; Auxiliary Activitys (AA) in 3 proteins; Carbohydrate-Binding Modules (CBM) in 73 proteins

GH1 (5): C7M71_000560 (fragment) [AXI76187.1]; C7M71_004595 [AXI76844.1]; C7M71_009675 [AXI77669.1]; C7M71_006305 [AXI77115.1]; C7M71_026530 [AXI80429.1]
GH2 (2): C7M71_003860 [AXI76720.1]; C7M71_029025 [AXI80821.1]
GH3 (5): C7M71_009175 [AXI77588.1]; C7M71_020205 [AXI79388.1]; C7M71_006250 [AXI77105.1]; C7M71_003770 [AXI76705.1]; C7M71_002455 [AXI76500.1]
GH3+CBM2 (1): C7M71_010705 (fragment) [AXI81322.1]
GH4 (1): C7M71_009265 [AXI77602.1]
GH5 (1): C7M71_004945 (fragment) [AXI76895.1]
GH5+CBM2 (3): C7M71_023240 [AXI79881.1]; C7M71_021075 [AXI79531.1]; C7M71_017580 [AXI78954.1]
GH6 (2): C7M71_029040 [AXI81755.1]; C7M71_022530 [AXI79764.1]
GH6+CBM2 (2): C7M71_007030 [AXI77227.1]; C7M71_003590 [AXI81138.1]
GH9+CBM2 (1): C7M71_026680 [AXI80454.1]
GH9+CBM3+CBM2 (1): C7M71_023440 [AXI79914.1]
GH10 (1): C7M71_004445 [AXI81162.1]
GH10+CBM2 (1): C7M71_006990 [AXI77219.1]
GH10+CBM22+CBM2 (1): C7M71_009370 [AXI77621.1]
GH11+CBM2 (2): C7M71_025470 [AXI80248.1]; C7M71_026540 [AXI80431.1]
GH12+CBM2 (1): C7M71_011135 [AXI77908.1]
GH13 (6): C7M71_003790 [AXI76709.1]; C7M71_004580 [AXI76841.1]; C7M71_003830 (fragment) [AXI76715.1]; C7M71_005695 (TreY) [AXI77016.1]; C7M71_021005 (TreS) [AXI79519.1]; C7M71_021010 [AXI79520.1]
GH13+CBM20 (1): C7M71_006810 [AXI77189.1]
GH13+CBM41+CBM41+CBM48+GH13 (1): C7M71_006815 (PulA) [AXI77190.1]
GH15 (3): C7M71_029815 [AXI80956.1]; C7M71_024480 [AXI81640.1]; C7M71_024890 [AXI80148.1]
GH16+CBM13 (1): C7M71_028900 [AXI80801.1]
GH18 (1): C7M71_023175 [AXI79870.1]
GH18+CBM16 (1): C7M71_023430 [AXI79912.1]
GH18+CBM5 (1): C7M71_010735 [AXI77840.1]
GH20 (2): C7M71_025935 [AXI80328.1]; C7M71_010300 [AXI77765.1]
GH23 (1): C7M71_013605 [AXI78324.1]
GH25 (1): C7M71_018870 [AXI79168.1]
GH30+CBM13 (2): C7M71_002400 [AXI76491.1]; C7M71_003580 [AXI76678.1]
GH30+CBM32 (1): C7M71_002395 [AXI76490.1]
GH31 (1): C7M71_003970 [AXI81149.1]
GH35 (1): C7M71_024935 [AXI80156.1]
GH36 (3): C7M71_025930 [AXI80327.1]; C7M71_004910 [AXI76889.1]; C7M71_004370 [AXI76804.1]
GH38 (1): C7M71_005495 [AXI81193.1]
GH42 (2): C7M71_023800 [AXI79972.1]; C7M71_027300 [AXI80544.1]
GH43 (1): C7M71_024965 (fragment) [AXI80161.1]
GH43+CBM91 (2): C7M71_027600 [AXI81712.1]; C7M71_009150 [AXI77583.1]
GH44+CBM2 (1): C7M71_029110 [AXI80834.1]
GH46 (1): C7M71_008240 [AXI77429.1]
GH47 (1): C7M71_002995 [AXI76593.1]
GH51 (1): C7M71_025090 [AXI80181.1]
GH51+CBM2 (1): C7M71_027140 [AXI80519.1]
GH64 (1): C7M71_029775 [AXI81773.1]
GH65 (2): C7M71_026260 [AXI80381.1]; C7M71_018195 [AXI79057.1]
GH74+CBM2 (1): C7M71_027040 [AXI81696.1]
GH77 (1): C7M71_009225 (MalQ) (fragment) [AXI77597.1]
GH87 (1): C7M71_001050 (fragment) [AXI76273.1]
GH87+CBM32+CBM32 (1): C7M71_003825 [AXI76714.1]
GH92 (1): C7M71_026545 [AXI80432.1]
GH95 (1): C7M71_027305 [AXI80545.1]
GH114 (1): C7M71_011560 [AXI81342.1]
GH115 (1): C7M71_005105 [AXI76922.1]
GH128 (1): C7M71_026295 [AXI80388.1]
GH135 (1): C7M71_011565 [AXI81343.1]
GH176 (1): C7M71_002545 [AXI81104.1]
GH178 (1): C7M71_007660 [AXI77335.1]
GH184 (1): C7M71_019620 [AXI81524.1]
GH195+CBM32 (1): C7M71_013825 [AXI78355.1]
GHnc (9): C7M71_024755 [AXI80130.1]; C7M71_024315 [AXI80062.1]; C7M71_000765 [AXI76223.1]; C7M71_005160 [AXI81183.1]; C7M71_025585 [AXI81663.1]; C7M71_024115 [AXI80027.1]; C7M71_019260 [AXI79233.1]; C7M71_004485 [AXI81163.1]; C7M71_027505 [AXI81709.1]
GHnc+CBM50 (3): C7M71_024750 [AXI80129.1]; C7M71_019015 [AXI79191.1]; C7M71_015245 [AXI78584.1]
GT1 (3): C7M71_025880 [AXI80318.1]; C7M71_025905 [AXI80322.1]; C7M71_018950 [AXI79181.1]
GT2 (11): C7M71_012400 [AXI78125.1]; C7M71_012325 [AXI78111.1]; C7M71_004100 [AXI76761.1]; C7M71_027450 [AXI80571.1]; C7M71_012405 [AXI78126.1]; C7M71_024925 [AXI80155.1]; C7M71_028705 [AXI80771.1]; C7M71_011245 [AXI81336.1]; C7M71_010680 [AXI77832.1]; C7M71_003415 [AXI81129.1]; C7M71_001420 [AXI81073.1]
GT4 (20): C7M71_019860 [AXI79337.1]; C7M71_007670 [AXI77337.1]; C7M71_011590 (fragment) [AXI77985.1]; C7M71_022115 [AXI79696.1]; C7M71_024075 [AXI80020.1]; C7M71_022100 [AXI79693.1]; C7M71_006450 [AXI77135.1]; C7M71_013285 (MshA) [AXI81380.1]; C7M71_014885 [AXI78522.1]; C7M71_024475 [AXI80083.1]; C7M71_022095 [AXI79692.1]; C7M71_012365 [AXI78118.1]; C7M71_022135 [AXI79699.1]; C7M71_003465 [AXI76662.1]; C7M71_027475 [AXI80575.1]; C7M71_003455 [AXI76660.1]; C7M71_028255 [AXI80697.1]; C7M71_012395 [AXI78124.1]; C7M71_003425 [AXI76656.1]; C7M71_018220 [AXI79061.1]
GT9 (2): C7M71_027465 [AXI80573.1]; C7M71_027490 (fragment) [AXI81708.1]
GT20 (1): C7M71_012950 [AXI78214.1]
GT28 (2): C7M71_006095 (MurG) [AXI77084.1]; C7M71_028920 [AXI81750.1]
GT35 (1): C7M71_021020 [AXI79522.1]
GT39 (1): C7M71_018655 [AXI79134.1]
GT51 (3): C7M71_010040 [AXI77721.1]; C7M71_015395 [AXI78607.1]; C7M71_016630 [AXI78799.1]
GT81 (1): C7M71_012945 [AXI78213.1]
GT87 (1): C7M71_010195 [AXI77749.1]
GT119 (4): C7M71_006100 (FtsW) [AXI77085.1]; C7M71_008940 [AXI77549.1]; C7M71_015625 [AXI78645.1]; C7M71_018615 [AXI79128.1]
GT121 (1): C7M71_024085 [AXI80022.1]
GTnc (6): C7M71_012360 [AXI78117.1]; C7M71_010615 [AXI77822.1]; C7M71_023740 [AXI79961.1]; C7M71_004175 [AXI81157.1]; C7M71_027470 [AXI80574.1]; C7M71_022110 [AXI79695.1]
PL1 (1): C7M71_025640 [AXI80276.1]
CE1 (1): C7M71_017445 [AXI78931.1]
CE1+CBM2 (1): C7M71_006980 [AXI77217.1]
CE3+CBM2 (1): C7M71_017915 [AXI79013.1]
CE4 (3): C7M71_014040 [AXI81401.1]; C7M71_006960 [AXI77215.1]; C7M71_028930 [AXI80805.1]
CE4+CBM2 (1): C7M71_025475 [AXI80249.1]
CE4+GT2 (1): C7M71_005055 [AXI76912.1]
CE7 (2): C7M71_004950 [AXI76896.1]; C7M71_002540 [AXI76515.1]
CE9 (1): C7M71_012990 (NagA) [AXI81374.1]
CE14 (2): C7M71_019170 (McA) [AXI79217.1]; C7M71_019560 (MshB) [AXI79284.1]
CE15+CBM2 (1): C7M71_004850 [AXI81175.1]
AA10 (1): C7M71_001720 [AXI76387.1]
AA10+CBM2 (2): C7M71_025495 [AXI81661.1]; C7M71_027180 [AXI80525.1]
CBM2 (3): C7M71_009140 [AXI81291.1]; C7M71_029440 [AXI81765.1]; C7M71_026685 [AXI80455.1]
CBM2+GH48 (1): C7M71_018035 [AXI79030.1]
CBM2+GH5 (1): C7M71_019420 [AXI79261.1]
CBM5+CBM12+GH19 (1): C7M71_004525 [AXI76831.1]
CBM6+GH3 (1): C7M71_027280 [AXI80541.1]
CBM13 (2): C7M71_029545 [AXI80910.1]; C7M71_006945 [AXI77212.1]
CBM13+GH18 (1): C7M71_029540 [AXI80909.1]
CBM13+GH19 (1): C7M71_029600 [AXI80918.1]
CBM13+GH55 (1): C7M71_028785 [AXI80781.1]
CBM13+GH62 (1): C7M71_002380 [AXI76487.1]
CBM16+GH18 (2): C7M71_020515 [AXI79434.1]; C7M71_019240 [AXI79229.1]
CBM25+CBM25+GH13 (1): C7M71_002505 [AXI81103.1]
CBM32 (2): C7M71_015030 [AXI78547.1]; C7M71_029555 [AXI81767.1]
CBM32+CBM32+CBM32+GH16 (1): C7M71_008745 [AXI77517.1]
CBM32+CBM32+CBM32+GH3 (1): C7M71_000860 [AXI76238.1]
CBM32+CBM32+CBM32+GH87 (1): C7M71_003820 [AXI76713.1]
CBM32+CBM32+GH55 (1): C7M71_008740 [AXI81283.1]
CBM32+GH16+GH158+CBM32 (1): C7M71_006245 [AXI77104.1]
CBM35 (1): C7M71_012995 (fragment) [AXI78222.1]
CBM48+GH13 (4): C7M71_005690 (GlgX) [AXI77015.1]; C7M71_021045 (GlgX) [AXI79527.1]; C7M71_020995 [AXI79518.1]; C7M71_005700 (TreZ) (fragment) [AXI77017.1]
CBM50+CBM50 (1): C7M71_029030 [AXI80822.1]
CBM56+GH55 (1): C7M71_029770 [AXI80948.1]
CBMnc (2): C7M71_001755 [AXI76393.1]; C7M71_013640 [AXI78328.1]

Together, these records describe Peterkaempfera bronchialis DSM 106435.